Pentose and glucuronate interconversion in Paenibacillus pasadenensis

Class: Carbohydrate metabolism. Proteins placed by automatic annotation (unreviewed entries).

Member: mannonate dehydratase (EC 4.2.1.8). Genes: uxuA (B8V81_2527, A0A2N5N199), B8V81_3054 (A0A2N5N2S4)
  D-mannonate = 2-dehydro-3-deoxy-D-gluconate + H2O [RHEA:20097]
Member: glucuronate isomerase (EC 5.3.1.12). Genes: uxaC (B8V81_1326, A0A2N5N9U5)
  aldehydo-D-galacturonate = keto-D-tagaturonate [RHEA:27702]
  D-glucuronate = D-fructuronate [RHEA:13049]
